Organism: Duganella radicis. Proteins placed by automatic annotation (unreviewed entries).

Sub-pathway: L-glutamate and succinate from L-arginine
Step 2 of 5: N-succinylarginine dihydrolase (EC 3.5.3.23). Genes: astB (GM676_14650, A0A6L6PKN9)
  N(2)-succinyl-L-arginine + 2 H2O + 2 H(+) = N(2)-succinyl-L-ornithine + 2 NH4(+) + CO2 [RHEA:19533]
Step 4 of 5: succinylglutamate-semialdehyde dehydrogenase (EC 1.2.1.71). Genes: astD (GM676_14645, A0A6L6PII1)
  N-succinyl-L-glutamate 5-semialdehyde + NAD(+) + H2O = N-succinyl-L-glutamate + NADH + 2 H(+) [RHEA:10812]

Pathway: L-arginine degradation via AST pathway (amino-acid degradation) in Duganella radicis.
